Alternate Carbon Metabolism in Herminiimonas arsenicoxydans
Subsystem of EMBL GEMs Herminiimonas arsenicoxydans, a genome-scale metabolic model of Herminiimonas arsenicoxydans. It holds 44 reactions and 45 genes.
The model file names no subsystems; reactions are grouped by the subsystem or pathway that their identifiers have in BiGG, VMH, KEGG or MetaCyc, so a group may be only a fragment of its pathway.

- H+ + NADH + 2-Dehydro-D-gluconate -> D-Gluconate + NAD+ in the cytosol. 2-dehydro-D-gluconate reductase (NADH), encoded by WP_011872574.1.
- ATP + D-Gluconate -> 6-Phospho-D-gluconate + ADP + H+ in the cytosol. Gluconokinase (EC 2.7.1.12), no gene assigned.
- H+ + NADPH + 2-Dehydro-D-gluconate -> D-Gluconate + NADP+ in the cytosol. 2-dehydro-D-gluconate reductase (NADPH) (EC 1.1.1.215), encoded by WP_011872574.1.
- D-Ribulose 5-phosphate <-> D-Arabinose 5-phosphate in the cytosol. Arabinose-5-phosphate isomerase (EC 5.3.1.13), encoded by WP_011872468.1.
- ATP + CoA + Propionate (n-C3:0) -> ADP + Phosphate + Propanoyl-CoA in the cytosol. Acetate-CoA ligase (ADP-forming) (EC 6.2.1.13), encoded by WP_011870445.1 or WP_011872628.1.
- H2O + Oxaloacetate + Propanoyl-CoA -> 2-Methylcitrate + CoA + H+ in the cytosol. 2-methylcitrate synthase (EC 2.3.3.5), encoded by WP_011872626.1.
- 2-Methylcitrate -> Cis-2-Methylaconitate + H2O in the cytosol. 2-methylcitrate dehydratase (EC 4.2.1.79), encoded by WP_011872627.1.
- Cis-2-Methylaconitate + H2O <-> Methylisocitrate in the cytosol. 2-methylisocitrate dehydratase (EC 4.2.1.99), encoded by WP_011871266.1.
- Methylisocitrate <-> Pyruvate + Succinate in the cytosol. Methylisocitrate lyase (EC 4.1.3.30), encoded by WP_011872625.1.
- Succinyl-CoA + 3-Methylbutanoic acid <-> Succinate + Isovaleryl-CoA in the cytosol. 3-oxoacid CoA-transferase (Succinyl-CoA: 3-methylbutanoate), no gene assigned.
- 4-Methyl-2-oxopentanoate + CoA + Ferredoxin (oxidized form 4:2) <-> CO2 + H+ + Isovaleryl-CoA + Ferredoxin (reduced form 4:2) in the cytosol. 4-methyl-2-oxopentaoate dehydrogenase (ferredoxin), no gene assigned.
- (S)-3-Methyl-2-oxopentanoate + CoA + Ferredoxin (oxidized form 4:2) <-> CO2 + H+ + 2-Methylbutanoyl-CoA + Ferredoxin (reduced form 4:2) in the cytosol. 3-methyl-2-oxopentanoate dehydrogenase (ferredoxin), no gene assigned.
- N-acetylmuramate 6-phosphate + H2O -> N-Acetyl-D-glucosamine 6-phosphate + D-Lactate in the cytosol. N-acetylmuramate 6-phosphate hydrolase (EC 4.2.1.126), no gene assigned.
- N-Acetyl-D-mannosamine 6-phosphate <-> N-Acetyl-D-glucosamine 6-phosphate in the cytosol. N-acetylmannosamine 6-phosphate epimerase (EC 5.1.3.9), no gene assigned.
- Methanol + NAD+ <-> Formaldehyde + H+ + NADH in the cytosol. Alcohol dehydrogenase (methanol) (EC 1.1.1.244), encoded by WP_011869674.1.
- D-Glyceraldehyde + H+ + NADH <-> Glycerol + NAD+ in the cytosol. Alcohol dehydrogenase (glycerol) (EC 1.1.1.72), encoded by WP_011869674.1 or WP_011870586.1 or WP_011871467.1.
- ATP + Glycerol -> ADP + Glycerol 3-phosphate + H+ in the cytosol. Glycerol kinase (EC 2.7.1.30), encoded by WP_011869791.1.
- Glycerol 3-phosphate + NADP+ <-> Dihydroxyacetone phosphate + H+ + NADPH in the cytosol. Glycerol-3-phosphate dehydrogenase (NADP) (EC 1.1.1.94), encoded by WP_011872336.1.
- N-Acetyl-D-mannosamine + ATP -> N-Acetyl-D-mannosamine 6-phosphate + ADP + H+ in the cytosol. N-acetyl-D-mannosamine kinase (EC 2.7.1.60), encoded by WP_011872254.1.
- D Arabinose <-> D-Ribulose in the cytosol. L-fucose isomerase (EC 5.3.1.3), encoded by WP_050756714.1.
- L-Arabinose <-> L-Ribulose in the cytosol. L-arabinose isomerase (EC 5.3.1.4), no gene assigned.
- ATP + L-Ribulose -> ADP + H+ + L-Ribulose 5-phosphate in the cytosol. L-ribulokinase (L-ribulose) (EC 2.7.1.16), no gene assigned.
- L-Ribulose 5-phosphate <-> D-Xylulose 5-phosphate in the cytosol. L-ribulose-phosphate 4-epimerase (EC 5.1.3.4), encoded by WP_011869616.1.
- L-Arginine + H2O -> L-Citrulline + Ammonium in the cytosol. Arginine deiminase (EC 3.5.3.6), encoded by WP_011869708.1.
- H2O + Cyclic diguanosine monophosphate -> H+ + 5-Phosphoguanylyl(3->5)guanosine in the cytosol. 3,5-cyclic-nucleotide phosphodiesterase, encoded by WP_011869997.1 or WP_011870007.1 or WP_011870169.1 or WP_011870608.1 or WP_011870755.1 or WP_011870960.1 or WP_011871543.1 or WP_011871929.1 or WP_050756696.1.
- Hydroxypyruvate <-> 2-Hydroxy-3-oxopropanoate in the cytosol. Hydroxypyruvate isomerase (EC 5.3.1.22), encoded by WP_011869903.1.
- 2-Hydroxy-3-oxopropanoate + H+ + NADH <-> (R)-Glycerate + NAD+ in the cytosol. Tartronate semialdehyde reductase (EC 1.1.1.60), encoded by WP_011869904.1 or WP_083780979.1.
- H+ + Hydroxypyruvate + NADH -> (R)-Glycerate + NAD+ in the cytosol. Hydroxypyruvate reductase (NADH) (EC 1.1.1.81), encoded by WP_011872574.1 or WP_011872696.1 or WP_011872811.1.
- H+ + Hydroxypyruvate + NADPH -> (R)-Glycerate + NADP+ in the cytosol. Hydroxypyruvate reductase (NADPH) (EC 1.1.1.81), encoded by WP_011872574.1.
- H2O + L-Lactaldehyde + NAD+ -> 2 H+ + L-Lactate + NADH in the cytosol. Lactaldehyde dehydrogenase (EC 1.2.1.22), encoded by WP_011871467.1.
- H+ + L-Lactaldehyde + NADH <-> (S)-Propane-1,2-diol + NAD+ in the cytosol. Lacaldehyde reductase (S-propane-1,2-diol forming) (EC 1.1.1.77), encoded by WP_011869674.1.
- D-Malate + NAD+ -> CO2 + NADH + Pyruvate in the cytosol. Malate decarboxylating oxidoreductase (decarboxylating) (EC 1.1.1.83), encoded by WP_011872588.1.
- H2O + 2-Oxopent-4-enoate -> 4-Hydroxy-2-oxopentanoate in the cytosol. 2-oxopent-4-enoate hydratase (EC 4.2.1.80), encoded by WP_011869834.1.
- 2-Phosphoglycolate + H2O -> Glycolate + Phosphate in the cytosol. Phosphoglycolate phosphatase (EC 3.1.3.18), encoded by WP_041321974.1.
- Glycolate + Ubiquinone-8 -> Glyoxylate + Ubiquinol-8 in the cytosol. Glycolate oxidase, encoded by (WP_011869858.1 and WP_041322017.1) or (WP_011869858.1 and WP_011869859.1 and WP_041322017.1).
- Glycolate + Menaquinone 8 -> Glyoxylate + Menaquinol 8 in the cytosol. Glycolate oxidase, encoded by (WP_011869858.1 and WP_041322017.1) or (WP_011869858.1 and WP_011869859.1 and WP_041322017.1).
- 2-Demethylmenaquinone 8 + Glycolate -> 2-Demethylmenaquinol 8 + Glyoxylate in the cytosol. Glycolate oxidase, encoded by (WP_011869858.1 and WP_041322017.1) or (WP_011869858.1 and WP_011869859.1 and WP_041322017.1).
- D-Glucose 1-phosphate <-> D-Glucose 6-phosphate in the cytosol. Phosphoglucomutase (EC 5.4.2.5), no gene assigned.
- D-Mannose 1-phosphate <-> D-Mannose 6-phosphate in the cytosol. Phosphomannomutase (EC 5.4.2.8), encoded by WP_011872098.1.
- D-Mannose 6-phosphate <-> D-Fructose 6-phosphate in the cytosol. Mannose-6-phosphate isomerase (EC 5.3.1.8), no gene assigned.
- ATP + D-Ribose -> ADP + H+ + Alpha-D-Ribose 5-phosphate in the cytosol. Ribokinase (EC 2.7.1.15), no gene assigned.
- UDPglucose <-> UDPgalactose in the cytosol. UDPglucose 4-epimerase (EC 5.1.3.2), encoded by WP_011870261.1 or WP_011870648.1 or WP_011870653.1 or WP_011870663.1 or WP_011870665.1.
- Formyl-CoA + Oxalate <-> Formate + Oxalyl-CoA in the cytosol. Formyl-CoA Transferase (EC 2.8.3.16), encoded by WP_011869923.1.
- H+ + Oxalyl-CoA -> CO2 + Formyl-CoA in the cytosol. Oxalyl-CoA decarboxylase (EC 4.1.1.8), encoded by WP_011869922.1.